Pathway: Purine metabolism - Edaphobacter albus
KEGG pathway edg00230
Organism: Edaphobacter albus (Prokaryotes > Bacteria > Acidobacteriota > Edaphobacter)
Projected from a reference pathway through KEGG orthologs, so not all of it need apply to this organism.
Class: Metabolism > Nucleotide metabolism

De novo purine biosynthesis, PRPP + glutamine => IMP (module M00048, complete in this genome):
1. 5-Phospho-alpha-D-ribose 1-diphosphate + L-Glutamine => 5-Phosphoribosylamine. 5-Phosphoribosylamine + Diphosphate + L-Glutamate <=> L-Glutamine + 5-Phospho-alpha-D-ribose 1-diphosphate + H2O (R01072, EC 2.4.2.14). Catalysed by amidophosphoribosyltransferase: H7846_17595.
2. 5-Phosphoribosylamine => 5'-Phosphoribosylglycinamide. ATP + 5-Phosphoribosylamine + Glycine <=> ADP + Orthophosphate + 5'-Phosphoribosylglycinamide (R04144, EC 6.3.4.13). Catalysed by phosphoribosylamine---glycine ligase: purD (H7846_17570).
3. 5'-Phosphoribosylglycinamide => 5'-Phosphoribosyl-N-formylglycinamide. 10-Formyltetrahydrofolate + 5'-Phosphoribosylglycinamide <=> Tetrahydrofolate + 5'-Phosphoribosyl-N-formylglycinamide (R04325, EC 2.1.2.2). Catalysed by phosphoribosylglycinamide formyltransferase 1: H7846_00165.
4. 5'-Phosphoribosyl-N-formylglycinamide => 2-(Formamido)-N1-(5'-phosphoribosyl)acetamidine. ATP + 5'-Phosphoribosyl-N-formylglycinamide + L-Glutamine + H2O <=> ADP + Orthophosphate + 2-(Formamido)-N1-(5'-phosphoribosyl)acetamidine + L-Glutamate (R04463, EC 6.3.5.3). Catalysed by phosphoribosylformylglycinamidine synthase subunit PurS: purS (H7846_04020); phosphoribosylformylglycinamidine synthase subunit PurQ / glutaminase: purQ (H7846_10660); phosphoribosylformylglycinamidine synthase subunit PurL: purL (H7846_17600).
5. 2-(Formamido)-N1-(5'-phosphoribosyl)acetamidine => Aminoimidazole ribotide. ATP + 2-(Formamido)-N1-(5'-phosphoribosyl)acetamidine <=> ADP + Orthophosphate + Aminoimidazole ribotide (R04208, EC 6.3.3.1). Catalysed by phosphoribosylformylglycinamidine cyclo-ligase: H7846_00170.
6. Aminoimidazole ribotide => 5-Carboxyamino-1-(5-phospho-D-ribosyl)imidazole. ATP + Aminoimidazole ribotide + HCO3- <=> ADP + Orthophosphate + 5-Carboxyamino-1-(5-phospho-D-ribosyl)imidazole (R07404, EC 6.3.4.18). Catalysed by 5-(carboxyamino)imidazole ribonucleotide synthase: purK (H7846_00200).
7. 5-Carboxyamino-1-(5-phospho-D-ribosyl)imidazole <=> 1-(5-Phospho-D-ribosyl)-5-amino-4-imidazolecarboxylate (R07405, EC 5.4.99.18). Catalysed by 5-(carboxyamino)imidazole ribonucleotide mutase: purE (H7846_00205).
8. 1-(5-Phospho-D-ribosyl)-5-amino-4-imidazolecarboxylate <=> 1-(5'-Phosphoribosyl)-5-amino-4-(N-succinocarboxamide)-imidazole. ATP + 1-(5-Phospho-D-ribosyl)-5-amino-4-imidazolecarboxylate + L-Aspartate <=> ADP + Orthophosphate + 1-(5'-Phosphoribosyl)-5-amino-4-(N-succinocarboxamide)-imidazole (R04591, EC 6.3.2.6). Catalysed by phosphoribosylaminoimidazole-succinocarboxamide synthase: H7846_11890.
9. 1-(5'-Phosphoribosyl)-5-amino-4-(N-succinocarboxamide)-imidazole <=> 1-(5'-Phosphoribosyl)-5-amino-4-imidazolecarboxamide. 1-(5'-Phosphoribosyl)-5-amino-4-(N-succinocarboxamide)-imidazole <=> Fumarate + 1-(5'-Phosphoribosyl)-5-amino-4-imidazolecarboxamide (R04559, EC 4.3.2.2). Catalysed by adenylosuccinate lyase: H7846_07665.
10. 1-(5'-Phosphoribosyl)-5-amino-4-imidazolecarboxamide => 1-(5'-Phosphoribosyl)-5-formamido-4-imidazolecarboxamide. 10-Formyltetrahydrofolate + 1-(5'-Phosphoribosyl)-5-amino-4-imidazolecarboxamide <=> Tetrahydrofolate + 1-(5'-Phosphoribosyl)-5-formamido-4-imidazolecarboxamide (R04560, EC 2.1.2.3). Catalysed by phosphoribosylaminoimidazolecarboxamide formyltransferase / IMP cyclohydrolase: purH (H7846_11340).
11. 1-(5'-Phosphoribosyl)-5-formamido-4-imidazolecarboxamide <=> IMP. IMP + H2O <=> 1-(5'-Phosphoribosyl)-5-formamido-4-imidazolecarboxamide (R01127, EC 3.5.4.10). Catalysed by phosphoribosylaminoimidazolecarboxamide formyltransferase / IMP cyclohydrolase: purH.

Guanine ribonucleotide biosynthesis, IMP => GDP,GTP (module M00050, complete in this genome):
1. IMP => Xanthosine 5'-phosphate. IMP + NAD+ + H2O <=> Xanthosine 5'-phosphate + NADH + H+ (R01130, EC 1.1.1.205). Catalysed by IMP dehydrogenase: guaB (H7846_14745).
2. Xanthosine 5'-phosphate => GMP. ATP + Xanthosine 5'-phosphate + Ammonia <=> AMP + Diphosphate + GMP (R01230, EC 6.3.5.2). Catalysed by GMP synthase (glutamine-hydrolysing): guaA (H7846_14140). Alternatively: ATP + Xanthosine 5'-phosphate + L-Glutamine + H2O <=> AMP + Diphosphate + GMP + L-Glutamate (R01231, EC 6.3.5.2). Catalysed by GMP synthase (glutamine-hydrolysing): guaA.
3. GMP <=> GDP. ATP + GMP <=> ADP + GDP (R00332, EC 2.7.4.8). Catalysed by guanylate kinase: gmk (H7846_13970).
4. GDP <=> GTP. ATP + GDP <=> ADP + GTP (R00330, EC 2.7.4.6). Catalysed by nucleoside-diphosphate kinase: ndk (H7846_16735).

Adenine ribonucleotide biosynthesis, IMP => ADP,ATP (module M00049, complete in this genome):
1. IMP => N6-(1,2-Dicarboxyethyl)-AMP. GTP + IMP + L-Aspartate <=> GDP + Orthophosphate + N6-(1,2-Dicarboxyethyl)-AMP (R01135, EC 6.3.4.4). Catalysed by adenylosuccinate synthase: H7846_17000.
2. N6-(1,2-Dicarboxyethyl)-AMP => AMP. N6-(1,2-Dicarboxyethyl)-AMP <=> Fumarate + AMP (R01083, EC 4.3.2.2). Catalysed by adenylosuccinate lyase: H7846_07665.
3. AMP <=> ADP. ATP + AMP <=> 2 ADP (R00127, EC 2.7.4.3). Catalysed by adenylate kinase: H7846_14840.
4. ADP <=> ATP. ATP + NDP <=> ADP + Nucleoside triphosphate (R00331, EC 2.7.4.6). Catalysed by nucleoside-diphosphate kinase: ndk.

Deoxyribonucleotide biosynthesis, ADP/GDP/CDP/UDP => dATP/dGTP/dCTP/dUTP (module M00053, complete in this genome):
1. ADP => dADP. dADP + Thioredoxin disulfide + H2O <=> Thioredoxin + ADP (R02017, EC 1.17.4.1). Catalysed by ribonucleoside-diphosphate reductase alpha chain: H7846_05870, H7846_12030; ribonucleoside-diphosphate reductase beta chain: H7846_12035.
2. dADP <=> dATP. ATP + dADP <=> ADP + dATP (R01137, EC 2.7.4.6). Catalysed by nucleoside-diphosphate kinase: ndk.
3. New starting compound: GDP => dGDP. dGDP + Thioredoxin disulfide + H2O <=> GDP + Thioredoxin (R02019, EC 1.17.4.1). Catalysed by ribonucleoside-diphosphate reductase alpha chain: H7846_05870, H7846_12030; ribonucleoside-diphosphate reductase beta chain: H7846_12035.
4. dGDP <=> dGTP. ATP + dGDP <=> ADP + dGTP (R01857, EC 2.7.4.6). Catalysed by nucleoside-diphosphate kinase: ndk.
5. New starting compound: CDP => dCDP. dCDP + Thioredoxin disulfide + H2O <=> Thioredoxin + CDP (R02024, EC 1.17.4.1). Catalysed by ribonucleoside-diphosphate reductase alpha chain: H7846_05870, H7846_12030; ribonucleoside-diphosphate reductase beta chain: H7846_12035.
6. dCDP => dCTP. ATP + dCDP <=> ADP + dCTP (R02326, EC 2.7.4.6). Catalysed by nucleoside-diphosphate kinase: ndk.
7. New starting compound: UDP => dUDP. dUDP + Thioredoxin disulfide + H2O <=> Thioredoxin + UDP (R02018, EC 1.17.4.1). Catalysed by ribonucleoside-diphosphate reductase alpha chain: H7846_05870, H7846_12030; ribonucleoside-diphosphate reductase beta chain: H7846_12035.
8. dUDP => dUTP. ATP + dUDP <=> ADP + dUTP (R02331, EC 2.7.4.6). Catalysed by nucleoside-diphosphate kinase: ndk.

Guanine ribonucleotide degradation, GMP => Urate (module M00959, partly present):
1. GMP => Guanosine. Reaction R01227. No gene is listed for this step.
2. Guanosine <=> Guanine. Guanosine + Orthophosphate <=> Guanine + alpha-D-Ribose 1-phosphate (R02147, EC 2.4.2.1). Catalysed by purine-nucleoside phosphorylase: H7846_08740.
3. Guanine => Xanthine. Guanine + H2O <=> Xanthine + Ammonia (R01676, EC 3.5.4.3). Catalysed by guanine deaminase: H7846_06400, H7846_14440.
4. Xanthine => Urate. Reaction R02103 or R02107. No gene is listed for this step.

Further reactions:
  Adenosine => Inosine. Adenosine + H2O <=> Inosine + Ammonia (R01560, EC 3.5.4.4). Catalysed by adenosine deaminase: H7846_05280.
  Inosine <=> Hypoxanthine. Inosine + Orthophosphate <=> Hypoxanthine + alpha-D-Ribose 1-phosphate (R01863, EC 2.4.2.1). Catalysed by purine-nucleoside phosphorylase: H7846_08740.
  D-Ribose 5-phosphate => 5-Phospho-alpha-D-ribose 1-diphosphate. ATP + D-Ribose 5-phosphate <=> AMP + 5-Phospho-alpha-D-ribose 1-diphosphate (R01049, EC 2.7.6.1). Catalysed by ribose-phosphate pyrophosphokinase: H7846_02700.
  1-(5'-Phosphoribosyl)-5-amino-4-imidazolecarboxamide <=> 5-Amino-4-imidazolecarboxyamide. 1-(5'-Phosphoribosyl)-5-amino-4-imidazolecarboxamide + Diphosphate <=> 5-Amino-4-imidazolecarboxyamide + 5-Phospho-alpha-D-ribose 1-diphosphate (R04378, EC 2.4.2.7). Catalysed by adenine phosphoribosyltransferase: H7846_16675.
  Hypoxanthine => IMP. IMP + Diphosphate <=> Hypoxanthine + 5-Phospho-alpha-D-ribose 1-diphosphate (R01132, EC 2.4.2.8). Catalysed by hypoxanthine phosphoribosyltransferase: hpt (H7846_09690).
  Adenine <=> Deoxyadenosine. Deoxyadenosine + Orthophosphate <=> Adenine + 2-Deoxy-D-ribose 1-phosphate (R02557, EC 2.4.2.1). Catalysed by purine-nucleoside phosphorylase: H7846_08740.
  dAMP <=> dADP. ATP + dAMP <=> ADP + dADP (R01547, EC 2.7.4.3). Catalysed by adenylate kinase: H7846_14840.
  Deoxyadenosine => Deoxyinosine. Deoxyadenosine + H2O <=> Deoxyinosine + Ammonia (R02556, EC 3.5.4.4). Catalysed by adenosine deaminase: H7846_05280.
  Deoxyinosine <=> Hypoxanthine. Deoxyinosine + Orthophosphate <=> Hypoxanthine + 2-Deoxy-D-ribose 1-phosphate (R02748, EC 2.4.2.1). Catalysed by purine-nucleoside phosphorylase: H7846_08740.
  AMP <=> Adenine. AMP + Diphosphate <=> Adenine + 5-Phospho-alpha-D-ribose 1-diphosphate (R00190, EC 2.4.2.7). Catalysed by adenine phosphoribosyltransferase: H7846_16675.
  Adenosine <=> Adenine. Adenosine + Orthophosphate <=> Adenine + alpha-D-Ribose 1-phosphate (R01561, EC 2.4.2.1). Catalysed by purine-nucleoside phosphorylase: H7846_08740.
  Xanthine => Xanthosine 5'-phosphate. Xanthosine 5'-phosphate + Diphosphate <=> Xanthine + 5-Phospho-alpha-D-ribose 1-diphosphate (R02142, EC 2.4.2.8). Catalysed by hypoxanthine phosphoribosyltransferase: hpt.
  Xanthosine <=> Xanthine. Xanthosine + Orthophosphate <=> Xanthine + alpha-D-Ribose 1-phosphate (R02297, EC 2.4.2.1). Catalysed by purine-nucleoside phosphorylase: H7846_08740.
  ADP => P1,P4-Bis(5'-adenosyl)tetraphosphate. ADP + ATP <=> Orthophosphate + P1,P4-Bis(5'-adenosyl)tetraphosphate (R00126, EC 2.7.7.53). Catalysed by ATP adenylyltransferase: H7846_16980.
  ATP => AMP. ATP + H2O <=> AMP + Diphosphate (R00087, EC 3.6.1.9). Catalysed by nucleoside triphosphate diphosphatase: mazG (H7846_07350).
  Guanine => GMP. GMP + Diphosphate <=> Guanine + 5-Phospho-alpha-D-ribose 1-diphosphate (R01229, EC 2.4.2.8). Catalysed by hypoxanthine phosphoribosyltransferase: hpt.
  dGTP => dGMP. dGTP + H2O <=> dGMP + Diphosphate (R01855, EC 3.6.1.-). Catalysed by XTP/dITP diphosphohydrolase: H7846_08570.
  dGMP <=> dGDP. ATP + dGMP <=> ADP + dGDP (R02090, EC 2.7.4.8). Catalysed by guanylate kinase: gmk.
  N6-Succino-2-amino-2'-deoxyadenylate => dZMP. N6-Succino-2-amino-2'-deoxyadenylate <=> dZMP + Fumarate (R12851, EC 4.3.2.2). Catalysed by adenylosuccinate lyase: H7846_07665.
  dZMP => dZDP. dZMP + ATP <=> dZDP + ADP (R12852, EC 2.7.4.8). Catalysed by guanylate kinase: gmk.
  dZDP => dZTP. dZDP + ATP <=> dZTP + ADP (R12853, EC 2.7.4.6). Catalysed by nucleoside-diphosphate kinase: ndk.
  Deoxyguanosine <=> Guanine. Deoxyguanosine + Orthophosphate <=> Guanine + 2-Deoxy-D-ribose 1-phosphate (R01969, EC 2.4.2.1). Catalysed by purine-nucleoside phosphorylase: H7846_08740.
  dGTP => Deoxyguanosine. dGTP + H2O <=> Deoxyguanosine + Triphosphate (R01856, EC 3.1.5.1). Catalysed by dGTPase: dgt (H7846_11330).
  GTP => GMP. GTP + H2O <=> GMP + Diphosphate (R00426, EC 3.6.1.9). Catalysed by nucleoside triphosphate diphosphatase: mazG.
  GTP => Guanosine 3'-diphosphate 5'-triphosphate. ATP + GTP <=> AMP + Guanosine 3'-diphosphate 5'-triphosphate (R00429, EC 2.7.6.5). Catalysed by GTP diphosphokinase / guanosine-3',5'-bis(diphosphate) 3'-diphosphatase: H7846_02925.
  Guanosine 3'-diphosphate 5'-triphosphate <=> Guanosine 3',5'-bis(diphosphate). Guanosine 3'-diphosphate 5'-triphosphate + H2O <=> Guanosine 3',5'-bis(diphosphate) + Orthophosphate (R03409, EC 3.6.1.11, 3.6.1.40). Catalysed by exopolyphosphatase / guanosine-5'-triphosphate,3'-diphosphate pyrophosphatase: H7846_14515.
  Guanosine 3',5'-bis(diphosphate) <=> GDP. Guanosine 3',5'-bis(diphosphate) + H2O <=> GDP + Diphosphate (R00336, EC 3.1.7.2). Catalysed by GTP diphosphokinase / guanosine-3',5'-bis(diphosphate) 3'-diphosphatase: H7846_02925.
  IDP <=> ITP. ATP + IDP <=> ADP + ITP (R00722, EC 2.7.4.6). Catalysed by nucleoside-diphosphate kinase: ndk.
  ITP => IMP. ITP + H2O <=> IMP + Diphosphate (R00720, EC 3.6.1.66). Catalysed by XTP/dITP diphosphohydrolase: H7846_08570; nucleoside triphosphate diphosphatase: mazG.
  ADP-ribose => D-Ribose 5-phosphate. ADP-ribose + H2O <=> AMP + D-Ribose 5-phosphate (R01054, EC 3.6.1.13, 3.6.1.-). Catalysed by ADP-ribose diphosphatase: H7846_06520.
  alpha-D-Ribose 1-phosphate <=> D-Ribose 5-phosphate (R01057, EC 5.4.2.2). Catalysed by phosphoglucomutase: H7846_08665.
  XTP => Xanthosine 5'-phosphate. XTP + H2O <=> Xanthosine 5'-phosphate + Diphosphate (R02720, EC 3.6.1.66). Catalysed by XTP/dITP diphosphohydrolase: H7846_08570.
  dIDP <=> dITP. ATP + dIDP <=> ADP + dITP (R03530, EC 2.7.4.6). Catalysed by nucleoside-diphosphate kinase: ndk.
  dITP => 2'-Deoxyinosine 5'-phosphate. dITP + H2O <=> 2'-Deoxyinosine 5'-phosphate + Diphosphate (R03531, EC 3.6.1.66). Catalysed by XTP/dITP diphosphohydrolase: H7846_08570.
  2',3'-Cyclic AMP => 3'-AMP. 2',3'-Cyclic AMP + H2O <=> 3'-AMP (R03537, EC 3.1.4.16). Catalysed by 2',3'-cyclic-nucleotide 2'-phosphodiesterase: H7846_11860.
  2',3'-Cyclic GMP => Guanosine 3'-phosphate. 2',3'-Cyclic GMP + H2O <=> Guanosine 3'-phosphate (R05135, EC 3.1.4.16). Catalysed by 2',3'-cyclic-nucleotide 2'-phosphodiesterase: H7846_11860.
  Sulfate => Adenylyl sulfate. ATP + Sulfate <=> Diphosphate + Adenylyl sulfate (R00529, EC 2.7.7.4). Catalysed by sulfate adenylyltransferase subunit 1: cysN (H7846_04760); sulfate adenylyltransferase subunit 2: cysD (H7846_04755).
  Adenylyl sulfate => P1,P4-Bis(5'-adenosyl)tetraphosphate. Adenylyl sulfate + ATP <=> Sulfate + P1,P4-Bis(5'-adenosyl)tetraphosphate (R01618, EC 2.7.7.53). Catalysed by ATP adenylyltransferase: H7846_16980.

Modules complete in this genome:
  De novo purine biosynthesis, PRPP + glutamine => IMP (M00048)
  Adenine ribonucleotide biosynthesis, IMP => ADP,ATP (M00049)
  Guanine ribonucleotide biosynthesis, IMP => GDP,GTP (M00050)
  Deoxyribonucleotide biosynthesis, ADP/GDP/CDP/UDP => dATP/dGTP/dCTP/dUTP (M00053)
  PRPP biosynthesis, ribose-5P => PRPP (M00005)
